ecModel_batch_curated (Yeast-Species-GEMs, ec_Komagataella_pastoris_GEM): Pantothenate and CoA biosynthesis
Organism: Komagataella pastoris
32 reactions and 17 genes.

1. 2-oxo-4-methyl-3-carboxypentanoate decarboxylation, EC 2.6.1.42
   (2S)-2-isopropyl-3-oxosuccinate + H+ => 4-methyl-2-oxopentanoate + CO2  (cytoplasm)
   Genes: BAT2

2. leucine transaminase (reversible), EC 2.6.1.42
   4-methyl-2-oxopentanoate + L-glutamate => 2-oxoglutarate + L-leucine  (cytoplasm)
   Genes: BAT2

3. isoleucine transaminase, EC 2.6.1.42
   2-oxoglutarate + L-isoleucine => (S)-3-methyl-2-oxopentanoate + L-glutamate  (cytoplasm)
   Genes: BAT2

4. isoleucine transaminase (reversible), EC 2.6.1.42
   (S)-3-methyl-2-oxopentanoate + L-glutamate => 2-oxoglutarate + L-isoleucine  (cytoplasm)
   Genes: BAT2

5. leucine transaminase, EC 2.6.1.42
   2-oxoglutarate + L-leucine => 4-methyl-2-oxopentanoate + L-glutamate  (cytoplasm)
   Genes: BAT2

6. valine transaminase (reversible), EC 2.6.1.42
   3-methyl-2-oxobutanoate + L-glutamate => 2-oxoglutarate + L-valine  (cytoplasm)
   Genes: BAT2

7. valine transaminase, EC 2.6.1.42
   2-oxoglutarate + L-valine => 3-methyl-2-oxobutanoate + L-glutamate  (cytoplasm)
   Genes: BAT2

8. 2-oxo-4-methyl-3-carboxypentanoate decarboxylation, EC 2.6.1.42
   (2S)-2-isopropyl-3-oxosuccinate + H+ => 4-methyl-2-oxopentanoate + CO2  (mitochondrion)
   Genes: BAT1

9. leucine transaminase (reversible), EC 2.6.1.42
   4-methyl-2-oxopentanoate + L-glutamate => 2-oxoglutarate + L-leucine  (mitochondrion)
   Genes: BAT1

10. isoleucine transaminase, EC 2.6.1.42
   2-oxoglutarate + L-isoleucine => (S)-3-methyl-2-oxopentanoate + L-glutamate  (mitochondrion)
   Genes: BAT1

11. isoleucine transaminase (reversible), EC 2.6.1.42
   (S)-3-methyl-2-oxopentanoate + L-glutamate => 2-oxoglutarate + L-isoleucine  (mitochondrion)
   Genes: BAT1

12. leucine transaminase, EC 2.6.1.42
   2-oxoglutarate + L-leucine => 4-methyl-2-oxopentanoate + L-glutamate  (mitochondrion)
   Genes: BAT1

13. valine transaminase, mitochondiral (reversible), EC 2.6.1.42
   3-methyl-2-oxobutanoate + L-glutamate => 2-oxoglutarate + L-valine  (mitochondrion)
   Genes: BAT1

14. valine transaminase, mitochondiral, EC 2.6.1.42
   2-oxoglutarate + L-valine => 3-methyl-2-oxobutanoate + L-glutamate  (mitochondrion)
   Genes: BAT1

15. 3-methyl-2-oxobutanoate hydroxymethyltransferase (No1)
   3-methyl-2-oxobutanoate [mitochondrion] + 5,10-methylenetetrahydrofolate [mitochondrion] + H2O [mitochondrion] + 0.00035476 prot_C4R687 [cytoplasm] => 2-dehydropantoate [mitochondrion] + THF [mitochondrion]
   Genes: ECM31

16. dephospho-CoA kinase, EC 2.7.1.24
   3'-dephospho-CoA + ATP => ADP + CoA + H+  (mitochondrion)
   Genes: CAB5

17. L-aminoadipate-semialdehyde dehydrogenase (NADPH), EC 1.2.1.31, 1.2.1.95, 2.7.8.7
   ATP + H+ + L-2-aminoadipate + NADPH => AMP + diphosphate + L-allysine + NADP(+)  (cytoplasm)
   Genes: LYS2 and LYS5

18. pantothenate synthase, EC 6.3.2.1
   (R)-pantoate + ATP + beta-alanine => (R)-pantothenate + AMP + diphosphate + H+  (cytoplasm)
   Genes: PAN6

19. pantothenate kinase, EC 2.7.1.33
   (R)-pantothenate + ATP => (R)-4'-phosphopantothenic acid + ADP + H+  (cytoplasm)
   Genes: CAB1

20. phosphopantothenate-cysteine ligase, EC 6.3.2.5
   (R)-4'-phosphopantothenic acid + CTP + L-cysteine => CMP + diphosphate + H+ + N-[(R)-4-phosphonopantothenoyl]-L-cysteine  (cytoplasm)
   Genes: CAB2

21. phosphopantothenoylcysteine decarboxylase, EC 4.1.1.36
   H+ + N-[(R)-4-phosphonopantothenoyl]-L-cysteine => CO2 + pantetheine 4'-phosphate  (cytoplasm)
   Genes: (CAB3 and SIS2 and VHS3) or (CAB3 and SIS2) or (CAB3 and VHS3) or CAB3

22. pantetheine-phosphate adenylyltransferase, EC 2.7.7.3
   ATP + H+ + pantetheine 4'-phosphate => 3'-dephospho-CoA + diphosphate  (cytoplasm)
   Genes: CAB4

23. 2-aceto-2-hydroxybutanoate synthase (arm)
   2-oxobutanoate + H+ + pyruvate => pmet_r_0016  (mitochondrion)
   Genes: (ILV6 and ILV2) or ILV2

24. 2-aceto-2-hydroxybutanoate synthase (No1)
   pmet_r_0016 [mitochondrion] + 2.2957e-06 prot_C4R141 [cytoplasm] + 2.2957e-06 prot_C4R783 [cytoplasm] => (S)-2-acetyl-2-hydroxybutanoate [mitochondrion] + CO2 [mitochondrion]
   Genes: ILV6 and ILV2

25. ketol-acid reductoisomerase (2-aceto-2-hydroxybutanoate) (No1)
   (S)-2-acetyl-2-hydroxybutanoate [mitochondrion] + H+ [mitochondrion] + NADPH [mitochondrion] + 0.00028345 prot_C4QX36 [cytoplasm] => (2R,3R)-2,3-dihydroxy-3-methylpentanoate [mitochondrion] + NADP(+) [mitochondrion]
   Genes: ILV5

26. dihydroxy-acid dehydratase (2,3-dihydroxy-3-methylpentanoate), EC 4.2.1.9
   (2R,3R)-2,3-dihydroxy-3-methylpentanoate => (S)-3-methyl-2-oxopentanoate + H2O  (mitochondrion)
   Genes: ILV3

27. 2-aceto-2-hydroxybutanoate synthase (No2)
   pmet_r_0016 [mitochondrion] + 2.2957e-06 prot_C4R783 [cytoplasm] => (S)-2-acetyl-2-hydroxybutanoate [mitochondrion] + CO2 [mitochondrion]
   Genes: ILV2

28. acetolactate synthase (arm)
   H+ + 2 pyruvate => pmet_r_0097  (mitochondrion)
   Genes: (ILV6 and ILV2) or ILV2

29. acetolactate synthase (No1)
   4.5914e-06 prot_C4R141 [cytoplasm] + 4.5914e-06 prot_C4R783 [cytoplasm] + pmet_r_0097 [mitochondrion] => 2-acetyllactic acid [mitochondrion] + CO2 [mitochondrion]
   Genes: ILV6 and ILV2

30. acetohydroxy acid isomeroreductase (No1)
   2-acetyllactic acid [mitochondrion] + H+ [mitochondrion] + NADPH [mitochondrion] + 0.00028345 prot_C4QX36 [cytoplasm] => (R)-2,3-dihydroxy-3-methylbutanoate [mitochondrion] + NADP(+) [mitochondrion]
   Genes: ILV5

31. dihydroxy-acid dehydratase (2,3-dihydroxy-3-methylbutanoate), EC 4.2.1.9
   (R)-2,3-dihydroxy-3-methylbutanoate => 3-methyl-2-oxobutanoate + H2O  (mitochondrion)
   Genes: ILV3

32. acetolactate synthase (No2)
   4.5914e-06 prot_C4R783 [cytoplasm] + pmet_r_0097 [mitochondrion] => 2-acetyllactic acid [mitochondrion] + CO2 [mitochondrion]
   Genes: ILV2

Genes: BAT2, BAT1, CAB5, ILV3, LYS2, LYS5, CAB4, CAB1, PAN6, CAB2, CAB3, SIS2, VHS3, ILV6, ILV2, ECM31, ILV5